Organism: Alteracholeplasma palmae J233, genome GCF_000968055.1 (Mycoplasmota); 1 of 1 orthologous groups of one pathway present.

- Eda, 2-keto-3-deoxy-6-phosphogluconate aldolase (COG0800; EC 4.1.2.14): BN854_RS03165 (WP_026658111.1, 215 aa)

Pathway or system: Entner-Doudoroff pathway.
